Organism: Sphingobacterium detergens. Proteins placed by automatic annotation (unreviewed entries).

Member: glutathione gamma-glutamate hydrolase (EC 3.4.19.13); gamma-glutamyltransferase (EC 2.3.2.2). Genes: DFQ12_5227 (A0A420AGB7)
  glutathione + H2O = L-cysteinylglycine + L-glutamate [RHEA:28807]
  an N-terminal (5-L-glutamyl)-[peptide] + an alpha-amino acid = 5-L-glutamyl amino acid + an N-terminal L-alpha-aminoacyl-[peptide] [RHEA:23904]
  an S-substituted glutathione + H2O = an S-substituted L-cysteinylglycine + L-glutamate [RHEA:59468]

Pathway: glutathione metabolism (sulfur metabolism) in Sphingobacterium detergens.
